16bestgem Undaria pinnatifida: glutathione-mediated detoxification II
Organism: Undaria pinnatifida
5 reactions and 85 genes.

1. GSHTRAN-RXN
   glutathione + RX => a glutathione-S-conjugate + Halide  (cytosol)
   Genes: (UNPIN0132CG0060) or (UNPIN0260CG0040) or (UNPIN0052CG0360) or (UNPIN0886CG0040) or (UNPIN0050CG0680) or (UNPIN0893CG0010 and UNPIN0131CG0230 and UNPIN0525CG0020 and UNPIN0131CG0260 and UNPIN0333CG0040 and UNPIN0525CG0030 and UNPIN0131CG0210 and UNPIN0333CG0030 and UNPIN0333CG0090 and UNPIN1399CG0030 and UNPIN0525CG0080 and UNPIN1399CG0010 and UNPIN0131CG0280 and UNPIN0318CG0180 and UNPIN0131CG0200 and UNPIN1399CG0020 and UNPIN0922CG0020 and UNPIN0893CG0020 and UNPIN0333CG0050) or (UNPIN0049CG0260) or (UNPIN0298CG0090) or (UNPIN1528CG0060 and UNPIN2015CG0010) or (UNPIN0179CG0250 and UNPIN2027CG0020 and UNPIN2027CG0030) or (UNPIN0167CG0120) or (UNPIN0705CG0020 and UNPIN0390CG0010 and UNPIN0390CG0030 and UNPIN0705CG0030) or (UNPIN0068CG0420) or (UNPIN0082CG0110) or (UNPIN0179CG0250) or (UNPIN1399CG0030 and UNPIN0893CG0010 and UNPIN0333CG0030 and UNPIN1399CG0010 and UNPIN1399CG0020 and UNPIN0333CG0040 and UNPIN0333CG0090 and UNPIN0893CG0020 and UNPIN0333CG0050) or (UNPIN0318CG0180) or (UNPIN0131CG0210 and UNPIN0131CG0230 and UNPIN0131CG0200 and UNPIN0131CG0260 and UNPIN0131CG0280) or (UNPIN0922CG0020 and UNPIN0525CG0030 and UNPIN0525CG0080 and UNPIN0525CG0020) or (UNPIN2027CG0030) or (UNPIN0397CG0040) or (UNPIN0011CG0380) or (UNPIN0091CG0130) or (UNPIN1458CG0030 and UNPIN1003CG0040 and UNPIN1003CG0030) or (UNPIN0333CG0060) or (UNPIN1414CG0010 and UNPIN1874CG0010 and UNPIN3871CG0010 and UNPIN0608CG0090 and UNPIN0630CG0010 and UNPIN1296CG0010 and UNPIN3713CG0010 and UNPIN1255CG0010 and UNPIN0796CG0020 and UNPIN0796CG0010 and UNPIN0630CG0020) or (UNPIN1458CG0030 and UNPIN1003CG0040) or (UNPIN0859CG0080 and UNPIN1915CG0010) or (UNPIN0348CG0070) or (UNPIN1399CG0030 and UNPIN0893CG0010 and UNPIN0333CG0030 and UNPIN1399CG0020 and UNPIN0333CG0040 and UNPIN0333CG0090 and UNPIN0333CG0050) or (UNPIN0893CG0020) or (UNPIN0525CG0080 and UNPIN0525CG0030 and UNPIN0525CG0020) or (UNPIN0922CG0020) or (UNPIN0131CG0260) or (UNPIN0333CG0040 and UNPIN0333CG0090 and UNPIN1399CG0020) or (UNPIN1399CG0030 and UNPIN0333CG0030) or (UNPIN0131CG0210 and UNPIN0131CG0200) or (UNPIN0002CG0280) or (UNPIN2315CG0020 and UNPIN2187CG0020 and UNPIN0969CG0120) or (UNPIN0128CG0230) or (UNPIN0333CG0050) or (UNPIN0131CG0230) or (UNPIN0131CG0280) or (UNPIN0893CG0010) or (UNPIN0665CG0020) or (UNPIN0333CG0020) or (UNPIN1455CG0020) or (UNPIN0893CG0030)

2. RXN-6641
   a glutathione-S-conjugate + H2O => an (L-cysteinylglycine)-S-conjugate + L-glutamate  (cytosol)
   Genes: (UNPIN2223CG0020 and UNPIN1009CG0040) or (UNPIN2223CG0010) or (UNPIN1365CG0010) or (UNPIN1009CG0030)

3. TRANS-RXN-358
   a glutathione-S-conjugate [cytosol] + ATP [cytosol] + H2O [cytosol] => a glutathione-S-conjugate [extracellular] + ADP [cytosol] + phosphate [cytosol] + H+ [cytosol]
   Genes: (UNPIN0246CG0080) or (UNPIN1570CG0030)

4. L-cysteine-S-conjugate thiol-lyase (deaminating) (RXN-6763)
   an L-cysteine-S-conjugate + H2O => a thiol + pyruvate + ammonium  (cytosol)
   Genes: (UNPIN1796CG0010 and UNPIN0139CG0090) or (UNPIN0548CG0080 and UNPIN0548CG0050) or (UNPIN0354CG0010) or (UNPIN0138CG0100)

5. thiol S-methyltransferase (THIOL-S-METHYLTRANSFERASE-RXN)
   S-adenosyl-L-methionine + a thiol => S-adenosyl-L-homocysteine + a methyl thioether + H+  (cytosol)
   Genes: UNPIN0313CG0230 and UNPIN1683CG0010 and UNPIN1247CG0020 and UNPIN1247CG0010